urate conversion to allantoin II

Organism: Spirodela polyrhiza
Source: SpirodelaCyc enzyme list, placed on PMN pathways by enzyme name (computationally predicted pathway/genome database)

Steps:
1. urate + NADH + H+ + dioxygen => (S)-5-hydroxyisourate + NAD+ + H2O (EC 1.14.13.113; RXN-11186)
   enzyme: FAD-dependent urate hydroxylase, encoded by SPIPO2G0047300
2. (S)-5-hydroxyisourate + H2O => (S)-2-oxo-4-hydroxy-4-carboxy-5-ureidoimidazoline + H+ (EC 3.5.2.17; 3.5.2.17-RXN)
   enzyme: 5-hydroxyisourate hydrolase, encoded by SPIPO5G0061800
3. H+ + (S)-2-oxo-4-hydroxy-4-carboxy-5-ureidoimidazoline => (S)-(+)-allantoin + CO2 (EC 4.1.1.97; RXN-6201)
   enzyme: 5-hydroxy-2-oxo-4-ureido-2,5-dihydro-1H imidazole-5-carboxylate decarboxylase, encoded by SPIPO5G0061800

Genes (2): SPIPO2G0047300, SPIPO5G0061800

Identifier: PWY-7394
Pathway class: Urate Degradation
Linked pathways: (S)-(+)-allantoin -> Allantoin Degradation
Evidence in the reference record: computational

Summary (from the reference record of this pathway):
Summary from MetaCyc:

The purine degradation pathway plays an important role in nitrogen metabolism in most organisms. The final product of de novo purine biosynthesis, IMP, is degraded through sequential enzymatic steps into urate, which contains a high level of nitrogen [PMID 11891236] (see purine nucleotides degradation II (aerobic)). In most organisms, including some bacteria, plants, and certain animals, urate is metabolized via a common pathway, producing the stereospecific form (S)-(+)-allantoin as the final product [PMID 16317038]. Some organisms that are not able to degrade urate include humans, apes, birds and reptiles [PMID 16462750].

It has previously been thought that allantoin is formed from urate in a single step, catalyzed by urate oxidase. However, it is now established that the process involves three different enzymes [PMID 16462750]. In the first step of the pathway urate is oxidized to (S)-5-hydroxyisourate. There are four analogous types of urate hydroxylase enzymes, all of which hydroxylate urate to (S)-5-hydroxyisourate. The first type, encoded by the G-10284 gene, was discovered in Glycine max [PMID 16593585]. The other three types are represented by the HpxO from Klebsiella pneumoniae [PMID 19260710], HpyO from Xanthomonas campestris [PMID 23760935], and PuuD from Agrobacterium tumefaciens [PMID 26349049].

(S)-5-hydroxyisourate is relatively unstable, and indeed decomposes in vitro to yield allantoin. However, this spontaneous reaction is unlikely to be physiologically relevant, because spontaneous decomposition yields racemic allantoin, while organisms contain mostly the (S)-(+)-allantoin enantiomer.

An enzyme that catalyzes the hydrolysis of the N1-C6 bond of (S)-5-hydroxyisourate, forming (S)-2-oxo-4-hydroxy-4-carboxy-5-ureidoimidazoline, has been discovered and isolated from Glycine max [PMID 10567345]. An enzyme that catalyzes the decarboxylation of (S)-2-oxo-4-hydroxy-4-carboxy-5-ureidoimidazoline to (S)-(+)-allantoin was first discovered in mouse [PMID 16462750] and eventually purified from Klebsiella pneumoniae [PMID 20826786].
